Organism: Homo sapiens
Evidence: text mining, prediction, high-throughput screens or automatic expansion of pathway diagrams; not curated as such by hand

Text-mined or predicted regulation:
- CSNK1A1 (Casein kinase I isoform alpha) acts on [this gene product] [NetworKIN; PMID 17570479]
- Transcription factors without a cited paper, each regulates transcription of [this gene product]: CTCF [ENCODE-proximal, PAZAR, DoRothEA confidence D]; E2F4 [ARACNe-GTEx, PAZAR, DoRothEA confidence D]; ESR1, ETS1, FOS, FOXA1, FOXP1, STAT1, TFAP2C [PAZAR, DoRothEA confidence D]; JUND, RAD21 [ENCODE-proximal]
- Phosphorylation at Ser11 by CSNK1A1 [KEA; PMID 17570479]

Target: CLTB
Identifier: P09497
Protein name: Clathrin light chain B